Pathway: Virion - Ebolavirus, Lyssavirus and Morbillivirus - Biomphalaria glabrata (bloodfluke planorb)
KEGG pathway bgt03265
Organism: Biomphalaria glabrata (bloodfluke planorb) (Eukaryotes > Animals > other Protostomes > Mollusks)
Genes are placed on KEGG's reference pathway by orthology. The organism may not use every step.
Only part of this genome's gene assignments is listed here.
Class: Genetic Information Processing > Information processing in viruses

## Genes
  106054643: uncharacterized protein LOC106054643 [K02583]
  106076736: uncharacterized protein LOC106076736 isoform X1 [K02583]
  106079291: uncharacterized protein LOC106079291 [K02583]
  106054659: acetylcholine receptor subunit alpha-like [K04803]
  106058247: acetylcholine receptor subunit alpha-like [K04803]
  106055189: neural cell adhesion molecule 1-like [K06491]
  106062767: C-type lectin domain family 4 member E-like [K06563]
  106069404: uncharacterized protein LOC106069404 [K06563]
  106062551: Niemann-Pick C1 protein-like [K12385]
